Protein glycosylation in Tomitella fengzijianii

Class: Protein modification. Proteins placed by automatic annotation (unreviewed entries).

Other members. Genes: FO059_06535 (A0A516X7R7)
